MapMan bin: Protein homeostasis > proteolysis > serine-type peptidase activities > S8-class protease (subtilisin) families > protease (SBT6.1)
Species: Ananas comosus
Database: MapMan bin assignment (PLAZA 5.0)
Identifier: 19.4.2.1.6
Parent bin: Protein homeostasis > proteolysis > serine-type peptidase activities > S8-class protease (subtilisin) families

Genes assigned to this bin (1):
- LOC109718363 (subtilisin-like protease SBT6.1)
